A KEGG organism pathway
Organism: Corynebacterium auriscanis (Prokaryotes > Bacteria > Actinomycetota > Corynebacterium)
The steps and any description are KEGG's general ones. This genome's genes are matched to them by orthology.
Only part of this genome's gene assignments is listed here.

Reaction sequence 1:
(1) Pantothenate => D-4'-Phosphopantothenate. ATP + Pantothenate <=> ADP + D-4'-Phosphopantothenate (R03018, EC 2.7.1.33). Catalysed by type I pantothenate kinase: coaA (CAURIC_07795).
(2) D-4'-Phosphopantothenate => (R)-4'-Phosphopantothenoyl-L-cysteine. CTP + D-4'-Phosphopantothenate + L-Cysteine <=> CMP + Diphosphate + (R)-4'-Phosphopantothenoyl-L-cysteine (R04231, EC 6.3.2.5). Catalysed by phosphopantothenoylcysteine decarboxylase / phosphopantothenate---cysteine ligase: coaBC (CAURIC_05560).
(3) (R)-4'-Phosphopantothenoyl-L-cysteine => Pantetheine 4'-phosphate. (R)-4'-Phosphopantothenoyl-L-cysteine <=> Pantetheine 4'-phosphate + CO2 (R03269, EC 4.1.1.36). Catalysed by phosphopantothenoylcysteine decarboxylase / phosphopantothenate---cysteine ligase: coaBC.
(4) Pantetheine 4'-phosphate <=> Dephospho-CoA. ATP + Pantetheine 4'-phosphate <=> Diphosphate + Dephospho-CoA (R03035, EC 2.7.7.3). Catalysed by pantetheine-phosphate adenylyltransferase: coaD (CAURIC_06595).
(5) Dephospho-CoA => CoA. ATP + Dephospho-CoA <=> ADP + CoA (R00130, EC 2.7.1.24). Catalysed by dephospho-CoA kinase: coaE (CAURIC_04620).

Reaction sequence 2 (genes listed for only part of it):
(1) L-Valine <=> 3-Methyl-2-oxobutanoic acid. L-Valine + 2-Oxoglutarate <=> 3-Methyl-2-oxobutanoic acid + L-Glutamate (R01214, EC 2.6.1.42). Catalysed by branched-chain amino acid aminotransferase: ilvE (CAURIC_03915).
(2) 3-Methyl-2-oxobutanoic acid => 2-Dehydropantoate. 5,10-Methylenetetrahydrofolate + 3-Methyl-2-oxobutanoic acid + H2O <=> Tetrahydrofolate + 2-Dehydropantoate (R01226, EC 2.1.2.11). Catalysed by 3-methyl-2-oxobutanoate hydroxymethyltransferase: panB (CAURIC_03775).
(3) 2-Dehydropantoate <=> (R)-Pantoate. Reaction R02472.
(4) New starting compound: L-Aspartate => beta-Alanine. L-Aspartate <=> beta-Alanine + CO2 (R00489, EC 4.1.1.11). Catalysed by aspartate 1-decarboxylase: panD (CAURIC_01985).
(5) (R)-Pantoate + beta-Alanine => Pantothenate. ATP + (R)-Pantoate + beta-Alanine <=> AMP + Diphosphate + Pantothenate (R02473, EC 6.3.2.1). Catalysed by pantoate--beta-alanine ligase: panC (CAURIC_01955).

Further reactions:
- CoA + Apo-[acyl-carrier protein] => Acyl-carrier protein + Adenosine 3',5'-bisphosphate. CoA + Apo-[acyl-carrier protein] <=> Adenosine 3',5'-bisphosphate + Acyl-carrier protein (R01625, EC 2.7.8.7). Catalysed by holo-[acyl-carrier protein] synthase: acpS (CAURIC_07110); enterobactin synthetase component D / holo-[acyl-carrier protein] synthase: npt (CAURIC_06250).
- Pyruvate => (S)-2-Acetolactate. (S)-2-Acetolactate + CO2 <=> 2 Pyruvate (R00226, EC 2.2.1.6). Catalysed by acetolactate synthase I/II/III large subunit: ilvB (CAURIC_06985); acetolactate synthase I/III small subunit: ilvH (CAURIC_06980).
- (S)-2-Acetolactate => (R)-2,3-Dihydroxy-3-methylbutanoate. (R)-2,3-Dihydroxy-3-methylbutanoate + NADP+ <=> (S)-2-Acetolactate + NADPH + H+ (R04439, EC 1.1.1.86). Catalysed by ketol-acid reductoisomerase: ilvC (CAURIC_06975).
- (R)-2,3-Dihydroxy-3-methylbutanoate => 3-Methyl-2-oxobutanoic acid. (R)-2,3-Dihydroxy-3-methylbutanoate <=> 3-Methyl-2-oxobutanoic acid + H2O (R04441, EC 4.2.1.9). Catalysed by dihydroxy-acid dehydratase: ilvD (CAURIC_07000).
- Pantetheine => Pantetheine 4'-phosphate. ATP + Pantetheine <=> ADP + Pantetheine 4'-phosphate (R02971, EC 2.7.1.33). Catalysed by type I pantothenate kinase: coaA.
- N-((R)-Pantothenoyl)-L-cysteine => (R)-4'-Phosphopantothenoyl-L-cysteine. ATP + N-((R)-Pantothenoyl)-L-cysteine <=> ADP + (R)-4'-Phosphopantothenoyl-L-cysteine (R04391, EC 2.7.1.33). Catalysed by type I pantothenate kinase: coaA.

The pathway described above: Pantothenate and CoA biosynthesis - Corynebacterium auriscanis
KEGG pathway caus00770
Class: Metabolism > Metabolism of cofactors and vitamins

Modules complete in this genome:
- Valine/isoleucine biosynthesis, pyruvate => valine / 2-oxobutanoate => isoleucine (M00019)
- Coenzyme A biosynthesis, pantothenate => CoA (M00120)
